A KEGG organism pathway
Organism: Pyrobaculum islandicum (Prokaryotes > Archaea > Thermoproteota > Pyrobaculum)
Projected from a reference pathway through KEGG orthologs, so not all of it need apply to this organism.

Reactions:
* Phenylpyruvate <=> L-Phenylalanine. L-Phenylalanine + 2-Oxoglutarate <=> Phenylpyruvate + L-Glutamate (R00694, EC 2.6.1.1, 2.6.1.9). Catalysed by aspartate aminotransferase: Pisl_0770, Pisl_1791; histidinol-phosphate aminotransferase: Pisl_1168, Pisl_1212.

Compounds on the reference map, across all species:
Pyruvate; Acetyl-CoA; Succinate; L-Phenylalanine; L-Tyrosine; Acetaldehyde; Succinyl-CoA; Fumarate; Phenylpyruvate; trans-Cinnamate; Benzoyl-CoA; Phenylacetyl-CoA; 2-Hydroxy-2,4-pentadienoate; Phenylacetaldehyde; 4-Hydroxyphenylacetate; 3-(2-Hydroxyphenyl)propanoate; trans-2-Hydroxycinnamate; alpha-Oxo-benzeneacetic acid; 3-Oxoadipyl-CoA; D-Phenylalanine; 2-Phenylacetamide; 2-Hydroxy-3-phenylpropenoate; N-Acetyl-L-phenylalanine; 4-Hydroxy-2-oxopentanoate; 3-(2,3-Dihydroxyphenyl)propanoate; Phenylacetylglutamine; 2-Hydroxy-6-oxonona-2,4-diene-1,9-dioate; Phenethylamine; 3-Hydroxyphenylacetate; Phenylacetylglycine; Phenyllactate; Phenylpropanoate; 2-Hydroxyphenylacetate; Phenylethyl alcohol; 2,6-Dihydroxyphenylacetate; Phenylacetic acid; 3-(3-Hydroxyphenyl)propanoic acid; cis-3-(Carboxy-ethyl)-3,5-cyclo-hexadiene-1,2-diol; trans-3-Hydroxycinnamate; cis-3-(3-Carboxyethenyl)-3,5-cyclohexadiene-1,2-diol; trans-2,3-Dihydroxycinnamate; 2-Hydroxy-6-ketononatrienedioate; 5-Carboxy-2-pentenoyl-CoA; (3S)-3-Hydroxyadipyl-CoA; Phenylglyoxylyl-CoA; 3-Oxo-5,6-dehydrosuberyl-CoA; 3-Oxo-5,6-dehydrosuberyl-CoA semialdehyde; 2-Oxepin-2(3H)-ylideneacetyl-CoA; 2-(1,2-Epoxy-1,2-dihydrophenyl)acetyl-CoA

The pathway described above: Phenylalanine metabolism - Pyrobaculum islandicum
KEGG pathway pis00360
Class: Metabolism > Amino acid metabolism

Related pathways:
* Glycolysis / Gluconeogenesis; Citrate cycle (TCA cycle); Tyrosine metabolism; Benzoate degradation; Phenylalanine, tyrosine and tryptophan biosynthesis
